# Mannose type O-glycan biosynthesis - Bos javanicus (banteng)
KEGG pathway bjv00515
Organism: Bos javanicus (banteng) (Eukaryotes > Animals > Mammals > Artiodactyla)
Derived from the reference map by orthology, which does not show that the pathway is active here.
Only part of this genome's gene assignments is listed here.
Class: Metabolism > Glycan biosynthesis and metabolism

## O-glycan biosynthesis, mannose type (core M3) (module M00872, partly present)
1. Dolichyl phosphate D-mannose + [Protein]-L-serine => (Man)1 (Ser/Thr)1. Reaction R07620.
2. (Man)1 (Ser/Thr)1 => (GlcNAc)1 (Man)1 (Ser/Thr)1. UDP-N-acetyl-D-glucosamine + G13027 <=> UDP + G13087 (R11407, EC 2.4.1.312). Catalysed by protein O-mannose beta-1,4-N-acetylglucosaminyltransferase: POMGNT2 (133235118).
3. (GlcNAc)1 (Man)1 (Ser/Thr)1 => O-mannose core M3. G13087 + UDP-N-acetyl-D-galactosamine <=> O-mannose core M3 + UDP (R12292, EC 2.4.1.313). Catalysed by beta-1,3-N-acetylgalactosaminyltransferase 2: B3GALNT2 (133240326).
4. O-mannose core M3 => Phospho-core M3. O-mannose core M3 + ATP <=> Phospho-core M3 + ADP (R12293, EC 2.7.1.183). Catalysed by glycoprotein-mannosyl O6-kinase: POMK (133240071).
5. New starting compound: CTP + D-Ribitol 5-phosphate => CDP-ribitol. Reaction R02921.
6. CDP-ribitol + Phospho-core M3 => (GalNAc)1 (GlcNAc)1 (Man)1 (Rib-ol)1 (P)2 (Ser/Thr)1. Phospho-core M3 + CDP-ribitol <=> G13093 + CMP (R12294, EC 2.7.8.-). Catalysed by fukutin: FKTN (133253116).
7. (GalNAc)1 (GlcNAc)1 (Man)1 (Rib-ol)1 (P)2 (Ser/Thr)1 => (GalNAc)1 (GlcNAc)1 (Man)1 (Rib-ol)2 (P)3 (Ser/Thr)1. G13093 + CDP-ribitol <=> G13094 + CMP (R12295, EC 2.7.8.-). Catalysed by fukutin-related protein: FKRP (133230822).
8. (GalNAc)1 (GlcNAc)1 (Man)1 (Rib-ol)2 (P)3 (Ser/Thr)1 => (GalNAc)1 (GlcNAc)1 (Man)1 (Rib-ol)2 (Xyl)1 (P)3 (Ser/Thr)1. Reaction R12244.
9. (GalNAc)1 (GlcNAc)1 (Man)1 (Rib-ol)2 (Xyl)1 (P)3 (Ser/Thr)1 => (GalNAc)1 (GlcA)1 (GlcNAc)1 (Man)1 (Rib-ol)2 (Xyl)1 (P)3 (Ser/Thr)1. G13095 + UDP-D-glucuronate <=> G13096 + UDP (R12296, EC 2.4.1.-). Catalysed by beta-1,4-glucuronyltransferase 1: B4GAT1 (133241493).
10. (GalNAc)1 (GlcA)1 (GlcNAc)1 (Man)1 (Rib-ol)2 (Xyl)1 (P)3 (Ser/Thr)1 => (GalNAc)1 (GlcA)1 (GlcNAc)1 (Man)1 (Rib-ol)2 (Xyl)2 (P)3 (Ser/Thr)1. G13096 + UDP-D-xylose <=> G13097 + UDP (R12297, EC 2.4.2.-). Catalysed by glycosyltransferase-like protein LARGE: LARGE2 (133227020), LARGE1 (133247878).
11. (GalNAc)1 (GlcA)1 (GlcNAc)1 (Man)1 (Rib-ol)2 (Xyl)2 (P)3 (Ser/Thr)1 => (GalNAc)1 (GlcA)2 (GlcNAc)1 (Man)1 (Rib-ol)2 (Xyl)2 (P)3 (Ser/Thr)1. G13097 + UDP-D-glucuronate <=> G13098 + UDP (R12298, EC 2.4.1.-). Catalysed by glycosyltransferase-like protein LARGE: LARGE2, LARGE1.

## Further reactions
(Man)1 (Ser/Thr)1 => (GlcNAc)1 (Man)1 (Ser/Thr)1. UDP-N-acetyl-D-glucosamine + G13027 <=> UDP + G13026 (R07619, EC 2.4.1.-). Catalysed by beta-1,2-N-acetylglucosaminyltransferase: POMGNT1 (133244659).

## Other genes on the map
ST3GAL3 (133244687): N-acetyllactosaminide alpha-2,3-sialyltransferase (sialyltransferase 6) [K00781; EC 2.4.3.6]
FUT9 (133253937): 4-galactosyl-N-acetylglucosaminide 3-alpha-L-fucosyltransferase [K03663; EC 2.4.1.152]
B4GALT1 (133252915): beta-1,4-galactosyltransferase 1 [K07966; EC 2.4.1.22, 2.4.1.90, 2.4.1.38, 2.4.1.-]
B4GALT2 (133244689): beta-1,4-galactosyltransferase 2 [K07967; EC 2.4.1.22, 2.4.1.90, 2.4.1.38, 2.4.1.-]
B4GALT3 (133238116): beta-1,4-galactosyltransferase 3 [K07968; EC 2.4.1.90, 2.4.1.38, 2.4.1.-]
B3GAT2 (133253669): galactosylgalactosylxylosylprotein 3-beta-glucuronosyltransferase 2 [K10157; EC 2.4.1.135]
